TRNA-queuosine biosynthesis in Dyella telluris

Class: tRNA modification. Proteins placed by automatic annotation (unreviewed entries).

Member: preQ1 synthase (EC 1.7.1.13). Genes: queF (H8F01_08390, A0A7G8Q8K6)
  7-aminomethyl-7-carbaguanine + 2 NADP(+) = 7-cyano-7-carbaguanine + 2 NADPH + 3 H(+) [RHEA:13409]
Member: tRNA-guanosine(34) preQ1 transglycosylase (EC 2.4.2.29). Genes: tgt (H8F01_15195, A0A7G8Q0Y2)
  7-aminomethyl-7-carbaguanine + guanosine(34) in tRNA = 7-aminomethyl-7-carbaguanosine(34) in tRNA + guanine [RHEA:24104]
Member: S-adenosylmethionine:tRNA ribosyltransferase-isomerase (EC 2.4.99.17). Genes: queA (H8F01_15190, A0A7G8Q0Y1)
  7-aminomethyl-7-carbaguanosine(34) in tRNA + S-adenosyl-L-methionine = epoxyqueuosine(34) in tRNA + adenine + L-methionine + 2 H(+) [RHEA:32155]
Member: epoxyqueuosine reductase (EC 1.17.99.6). Genes: queG (H8F01_03860, A0A7G8Q692)
  epoxyqueuosine(34) in tRNA + AH2 = queuosine(34) in tRNA + A + H2O [RHEA:32159]
